Glutathione metabolism in Pyrenophora teres f. teres 0-1

Class: Sulfur metabolism. Proteins placed by automatic annotation (unreviewed entries).

Member: glutathione gamma-glutamate hydrolase (EC 3.4.19.13); gamma-glutamyltransferase (EC 2.3.2.2). Genes: PTT_17142 (E3S3R1)
  an S-substituted glutathione + H2O = an S-substituted L-cysteinylglycine + L-glutamate [RHEA:59468]
  glutathione + H2O = L-cysteinylglycine + L-glutamate [RHEA:28807]
  an N-terminal (5-L-glutamyl)-[peptide] + an alpha-amino acid = 5-L-glutamyl amino acid + an N-terminal L-alpha-aminoacyl-[peptide] [RHEA:23904]
